Phosphatidylglycerol biosynthesis in Macrococcus lamae

Class: Phospholipid metabolism. Proteins placed by automatic annotation (unreviewed entries).

Sub-pathway: phosphatidylglycerol from CDP-diacylglycerol
Step 1 of 2: CDP-diacylglycerol--glycerol-3-phosphate 1-phosphatidyltransferase (EC 2.7.8.5). Genes: pgsA (ERX29_05635, A0A4R6BUH1)
  a CDP-1,2-diacyl-sn-glycerol + sn-glycerol 3-phosphate = a 1,2-diacyl-sn-glycero-3-phospho-(1'-sn-glycero-3'-phosphate) + CMP + H(+) [RHEA:12593]
